EMBL GEMs Cellulophaga tyrosinoxydans DSM 21164: genome-scale metabolic model of Cellulophaga tyrosinoxydans DSM 21164
Built automatically with CarveMe from the RefSeq genome (Machado et al. 2018, PMID 30192979).

The model has 1434 reactions, 1058 metabolites and 599 genes. Metabolites by compartment: cytosol 765, periplasm 155, extracellular space 138.
The model file names no subsystems; reactions are grouped by the subsystem or pathway that their identifiers have in BiGG, VMH, KEGG or MetaCyc, so a group may be only a fragment of its pathway.

Subsystems (reactions, genes):
- Exchange and demand reactions: 137, 0
- Cofactor and Prosthetic Group Biosynthesis: 112, 87
- Cell Envelope Biosynthesis: 106, 35
- Glycerophospholipid metabolism: 95, 12
- Nucleotide Salvage Pathway: 91, 46
- Transport, Inner Membrane: 77, 27
- Alternate Carbon Metabolism: 66, 56
- Transport, Outer Membrane Porin: 61, 3
- Transport: 53, 25
- Lipopolysaccharide Biosynthesis / Recycling: 43, 21
- Membrane Lipid Metabolism: 42, 21
- Transport, extracellular: 31, 11
- Murein Recycling: 25, 17
- Purine and Pyrimidine Biosynthesis: 23, 21
- Inorganic Ion Transport and Metabolism: 22, 12
- Glycolysis / Gluconeogenesis: 21, 24
- Arginine and proline metabolism: 19, 18
- Methionine Metabolism: 19, 15
- Reactions with no subsystem: 19, 15
- Tyrosine, Tryptophan, and Phenylalanine Metabolism: 19, 19
- Valine, leucine, and isoleucine metabolism: 17, 14
- Histidine metabolism: 14, 12
- Oxidative Phosphorylation: 14, 12
- Transport, Outer Membrane: 12, 5
- Cysteine Metabolism: 12, 19
- Folate Metabolism: 12, 6
- Pentose phosphate pathway: 12, 12
- Murein Biosynthesis: 12, 7
- Lysine metabolism: 11, 4
- Threonine and Lysine Metabolism: 11, 13
- Amino acids and related molecules: 10, 6
- Pyruvate metabolism: 9, 9
- Citric Acid Cycle: 9, 10
- Nitrogen metabolism: 9, 8
- Glycine and Serine Metabolism: 8, 9
- 4 hydroxyphenylacetate catabolism: 7, 1
- Lipids: 7, 6
- Alanine and Aspartate Metabolism: 7, 9
- Glutamate metabolism: 7, 10
- Mannan Metabolism: 6, 2
- Xylan Metabolism: 6, 3
- NAD Metabolism: 6, 6
- Tyrosine metabolism: 5, 5
- Glucan Metabolism: 5, 4
- Anaplerotic Reactions: 5, 6
- Nucleotides and nucleic acids: 4, 3
- Lysine biosynthesis: 4, 3
- Nucleotide Metabolism: 4, 4
- Amino Acid Metabolism: 4, 3
- Starch and sucrose metabolism: 4, 5
- Pyrimidine metabolism: 4, 4
- Valine, leucine and isoleucine degradation: 4, 2
- Galactose metabolism: 3, 2
- Fatty Acid Degradation: 3, 3
- Riboflavin metabolism: 3, 3
- Vitamins and Cofactor Biosynthesis: 3, 2
- Butanoate metabolism: 3, 4
- Methylglyoxal Metabolism: 3, 3
- Other Amino Acid Metabolism: 3, 3
- Sterol Biosynthesis: 3, 1
- Fatty acid activation: 3, 2
- Carbohydrates and related molecules: 3, 1
- Central Metabolism: 3, 7
- Glycine, serine, alanine, and threonine metabolism: 3, 2
- Nucleotides: 2, 3
- TCA cycle: 2, 3
- Glycine, serine and threonine metabolism: 2, 1
- Cellulose Metabolism: 2, 1
- Purine metabolism: 2, 2
- Folate biosynthesis: 2, 1
- Glyoxylate Metabolism: 2, 0
- Fatty acid synthesis: 2, 2
- Laminarine Metabolism: 2, 3
- Biomass and maintenance functions: 2, 3
- Sulfur metabolism: 2, 0
- Gluconeogenesis: 2, 2
- Respiration: 2, 2
- Carbohydrate Metabolism: 1, 0
- IMP Biosynthesis: 1, 2
- Glycerolipid metabolism: 1, 1
- Phenylalanine, tyrosine and tryptophan biosynthesis: 1, 2
- Transport, ABC system: 1, 0
- Alternate Carbon and Nitrogen source, Amines and Polyamines Metabolism: 1, 1
- Membrane bioenergetics: 1, 0
- UTP/CTP de novo Synthesis: 1, 0
- Tetrahydrobiopterin: 1, 1
- Photosynthesis: 1, 0
- Glycolysis: 1, 2
- One carbon pool by folate: 1, 1
- Membrane Metabolism: 1, 0
- Putative Transporters: 1, 0
- Glyoxylate and dicarboxylate metabolism: 1, 1
- Calvin cycle/Pentose phosphate pathway: 1, 0
- Terpenoid backbone biosynthesis: 1, 1
- Fatty acid elongation: 1, 2
- Respiratory chain: 1, 1
- Wood Ljungadhl Pathway: 1, 0
- Nitrite metabolism: 1, 1
- Glutathione metabolism: 1, 0
- Homogentisate Pathway: 1, 1
- Redox Metabolism: 1, 1
- Vitamin B6 metabolism: 1, 1
- Pyridoxine Metabolism: 1, 1
- Fructose and mannose metabolism: 1, 1
- SUCC transport: 1, 1
- Cofactor and Prosthetic Group Metabolism: 1, 3
- Aminosugar metabolism: 1, 1

Biomass reaction Biomass reaction: 0.000215957 10-Formyltetrahydrofolate + 0.497466 L-Alanine + 0.000215957 S-Adenosyl-L-methionine + 0.286451 L-Arginine + 0.233442 L-Asparagine + 0.233442 L-Aspartate + 52.4155 ATP + 0.00504062 Calcium + 0.00504062 Chloride + 0.000557809 Coenzyme A + 9.68419e-05 Co2+ + 0.129292 CTP + 0.000686609 Cu2+ + 0.0886878 L-Cysteine + 0.0253397 DATP + 0.0261638 DCTP + 0.0261638 DGTP + 0.0253397 DTTP + 0.000215957 Flavin adenine dinucleotide oxidized + 0.00650293 Fe2+ + 0.00756142 Fe3+ + 0.254849 L-Glutamine + 0.254849 L-Glutamate + 0.59329 Glycine + 0.208303 GTP + 47.0666 H2O + 0.0917461 L-Histidine + 0.281354 L-Isoleucine + 0.189029 Potassium + 0.436303 L-Leucine + 0.332324 L-Lysine + 0.148832 L-Methionine + 0.00840103 Magnesium + 0.000215957 5,10-Methylenetetrahydrofolate + 0.000669178 Mn2+ + 9.68419e-05 Menaquinol 8 + 0.00177318 Nicotinamide adenine dinucleotide + 0.000432883 Nicotinamide adenine dinucleotide phosphate + 0.179414 L-Phenylalanine + 0.214074 L-Proline + 0.000215957 Pyridoxal 5'-phosphate + 0.000215957 Riboflavin + 0.208977 L-Serine + 0.004201 Sulfate + 0.000215957 5,6,7,8-Tetrahydrofolate + 0.000215957 Thiamine diphosphate + 0.245675 L-Threonine + 0.0550478 L-Tryptophan + 0.133541 L-Tyrosine + 0.0968419 Undecaprenyl-diphospho-N-acetylmuramoyl-(N-acetylglucosamine)-L-ala-D-glu-meso-2,6-diaminopimeloyl-D-ala-D-ala + 0.139553 UTP + 0.409798 L-Valine + 0.000330231 Zinc => 52.2462 ADP + 52.2462 H+ + 52.242 Phosphate + 0.749462 Diphosphate